# Cationic antimicrobial peptide (CAMP) resistance - Leptospira biflexa serovar Patoc Patoc 1 (Paris)
KEGG pathway lbi01503
Organism: Leptospira biflexa serovar Patoc Patoc 1 (Paris) (Prokaryotes > Bacteria > Spirochaetota > Leptospira)
Projected from a reference pathway through KEGG orthologs, so not all of it need apply to this organism.
Class: Human Diseases > Drug resistance: antimicrobial

Interactions and regulation (reference wiring, genes placed by orthology):
Key: -> activation, -| inhibition, => induced expression, =| repressed expression, --- binding, -+- dissociation, ..> indirect effect, -/- lost interaction, ... state change.
acrA --- LEPBI_I3030 [tolC]
lpxA -> KDO2-lipid A

Genes:
amiA (LEPBI_I2135): N-acetylmuramoyl-L-alanine amidase AmiA; putative signal peptide [K01448; EC 3.5.1.28]
LEPBI_I0911: Putative periplasmic trypsin-like serine protease [K04771; EC 3.4.21.107]
acrA (LEPBI_I3388): Multidrug resistance protein, RND family, putative acriflavine resistance protein A [K03585]
LEPBI_I3030: Conserved hypothetical protein [K12340]
lpxA (LEPBI_I0352): Acyl-[acyl-carrier-protein]--UDP-N-acetylglucosamine O-acyltransferase [K00677; EC 2.3.1.129]
